L-phenylalanine biosynthesis in Trichoderma longibrachiatum ATCC 18648

Class: Amino-acid biosynthesis. Proteins placed by automatic annotation (unreviewed entries).

Sub-pathway: phenylpyruvate from prephenate
Step 1 of 1: prephenate dehydratase (EC 4.2.1.51). Genes: M440DRAFT_1341306 (A0A2T4BUB0)
  prephenate + H(+) = 3-phenylpyruvate + CO2 + H2O [RHEA:21648]
